Organism: Cyanobacterium aponinum PCC 10605. Proteins placed by automatic annotation (unreviewed entries).

Sub-pathway: GDP-L-fucose from GDP-alpha-D-mannose
Step 2 of 2: GDP-L-fucose synthase (EC 1.1.1.271). Genes: fcl (Cyan10605_1512, K9Z4F5), fcl (Cyan10605_2797, K9Z6U8)
  GDP-beta-L-fucose + NADP(+) = GDP-4-dehydro-alpha-D-rhamnose + NADPH + H(+) [RHEA:18885]

Pathway: GDP-L-fucose biosynthesis via de novo pathway (nucleotide-sugar biosynthesis) in Cyanobacterium aponinum PCC 10605.
